# RNA polymerase - Esox lucius (northern pike)
KEGG pathway els03020
Organism: Esox lucius (northern pike) (Eukaryotes > Animals > Fishes > other Teleostei)
The steps and any description are KEGG's general ones. This genome's genes are matched to them by orthology.
Class: Genetic Information Processing > Transcription

Genes
- polr1a (105026827): DNA-directed RNA polymerase I subunit RPA1 [K02999; EC 2.7.7.6]
- polr1h (105012337): DNA-directed RNA polymerase I subunit RPA12 [K03000]
- polr1b (105029714): DNA-directed RNA polymerase I subunit RPA2 [K03002; EC 2.7.7.6]
- polr1f (105012463): DNA-directed RNA polymerase I subunit RPA43 [K03004]
- polr1e (105009653): DNA-directed RNA polymerase I subunit RPA49 [K03005]
- polr2a (105020683): DNA-directed RNA polymerase II subunit RPB1 [K03006; EC 2.7.7.6]
- polr2l (105022256): DNA-directed RNA polymerases I, II, and III subunit RPABC5 [K03007]
- polr2j (105011089): DNA-directed RNA polymerase II subunit RPB11-a [K03008]
- polr2k (105027711): DNA-directed RNA polymerases I, II, and III subunit RPABC4 [K03009]
- polr2b (105007541): DNA-directed RNA polymerase II subunit RPB2 [K03010; EC 2.7.7.6]
- polr2c (105018551): DNA-directed RNA polymerase II subunit RPB3 [K03011]
- polr2d (105010716): DNA-directed RNA polymerase II subunit RPB4 [K03012]
- polr2eb (105011501): DNA-directed RNA polymerases I, II, and III subunit RPABC1 [K03013]
- 105022321: DNA-directed RNA polymerases I, II, and III subunit RPABC1 [K03013]
- polr2f (105025769): DNA-directed RNA polymerases I, II, and III subunit RPABC2 [K03014]
- polr2g (105029150): DNA-directed RNA polymerase II subunit RPB7 [K03015]
- polr2h (105026920): DNA-directed RNA polymerases I, II, and III subunit RPABC3 [K03016]
- polr2i (105006440): DNA-directed RNA polymerase II subunit RPB9 isoform X1 [K03017]
- polr3a (105008942): DNA-directed RNA polymerase III subunit RPC1 [K03018; EC 2.7.7.6]
- polr3k (105013384): DNA-directed RNA polymerase III subunit RPC10 [K03019]
- polr1d (105007732): DNA-directed RNA polymerases I and III subunit RPAC2 [K03020]
- polr3b (105022156): DNA-directed RNA polymerase III subunit RPC2 [K03021; EC 2.7.7.6]
- polr3h (105025783): DNA-directed RNA polymerase III subunit RPC8 [K03022]
- polr3c (105018980): DNA-directed RNA polymerase III subunit RPC3 isoform X1 [K03023]
- polr3g (105006361): DNA-directed RNA polymerase III subunit RPC7 [K03024]
- 105012722: DNA-directed RNA polymerase III subunit RPC7-like [K03024]
- polr3glb (105031056): DNA-directed RNA polymerase III subunit RPC7-like [K03024]
- polr3f (105028764): DNA-directed RNA polymerase III subunit RPC6 [K03025]
- polr3d (105014246): DNA-directed RNA polymerase III subunit RPC4 [K03026]
- zgc:171971 (105026293): DNA-directed RNA polymerase III subunit RPC4 [K03026]
- polr1c (105023241): DNA-directed RNA polymerases I and III subunit RPAC1 [K03027]
- polr3e (105025066): DNA-directed RNA polymerase III subunit RPC5 [K14721]
- polr2m (106024763): protein GRINL1A [K21987]
- crcp (105008597): DNA-directed RNA polymerase III subunit RPC9 [K25304]
- polr1g (105023061): DNA-directed RNA polymerase I subunit RPA34 [K25436]
